Organism: Janibacter hoylei PVAS-1. Proteins placed by automatic annotation (unreviewed entries).

Sub-pathway: GMP from XMP (L-Gln route)
Step 1 of 1: GMP synthase (glutamine-hydrolyzing) (EC 6.3.5.2). Genes: guaA (CWN80_03850, A0A444B8I3)
  XMP + L-glutamine + ATP + H2O = GMP + L-glutamate + AMP + diphosphate + 2 H(+) [RHEA:11680]

Pathway: GMP biosynthesis (purine metabolism) in Janibacter hoylei PVAS-1.
